Organism: Streptococcus intermedius B196. Proteins placed by automatic annotation (unreviewed entries).

Member: acyl phosphate:glycerol-3-phosphate acyltransferase (EC 2.3.1.275). Genes: plsY (SIR_0824, T1ZD65)
  an acyl phosphate + sn-glycerol 3-phosphate = a 1-acyl-sn-glycero-3-phosphate + phosphate [RHEA:34075]
Member: phosphate acyltransferase (EC 2.3.1.274). Genes: plsX (SIR_0044, T1ZCP4)
  a fatty acyl-[ACP] + phosphate = an acyl phosphate + holo-[ACP] [RHEA:42292]

Pathway: phospholipid metabolism (lipid metabolism) in Streptococcus intermedius B196.
